Organism: Streptomyces coryli. Proteins placed by automatic annotation (unreviewed entries).

Member: phosphoenolpyruvate carboxykinase (GTP) (EC 4.1.1.32). Genes: pckG (G5C51_07580, A0A6G4TXJ6)
  oxaloacetate + GTP = phosphoenolpyruvate + GDP + CO2 [RHEA:10388]
Member: fructose-bisphosphatase (EC 3.1.3.11). Genes: glpX (G5C51_32495, A0A6G4UBN0)
  beta-D-fructose 1,6-bisphosphate + H2O = beta-D-fructose 6-phosphate + phosphate [RHEA:11064]
Member: glucose-6-phosphate isomerase (EC 5.3.1.9). Genes: pgi (G5C51_26680, A0A6G4U852)
  alpha-D-glucose 6-phosphate = beta-D-fructose 6-phosphate [RHEA:11816]
Member: triose-phosphate isomerase (EC 5.3.1.1). Genes: tpiA (G5C51_33240, A0A6G4U9E5)
  D-glyceraldehyde 3-phosphate = dihydroxyacetone phosphate [RHEA:18585]

Pathway: gluconeogenesis (carbohydrate biosynthesis) in Streptomyces coryli.
